Cell cycle - Caulobacter - Elioraea tepida
KEGG pathway elio04112
Organism: Elioraea tepida (Prokaryotes > Bacteria > Alphaproteobacteria > Elioraea)
Genes are placed on KEGG's reference pathway by orthology. The organism may not use every step.
Class: Cellular Processes > Cell growth and death

Interactions and regulation (reference wiring, genes placed by orthology)
  dnaA induces expression of KO353_09045 [dnaB].
  KO353_03965 [cckA] activates KO353_00845 [chpT] by phosphorylation.
  KO353_00845 [chpT] activates KO353_05845 [ctrA] by phosphorylation.
  KO353_05845 [ctrA] induces expression of KO353_04925 [ftsQ], ftsZ, ftsA, KO353_04900 [ftsW], murG, KO353_00145 [ccrM] and KO353_01535 [pleD].
  lon inhibits KO353_00145 [ccrM].
  The complex of clpP + clpX inhibits KO353_05845 [ctrA].

Genes
  lon (KO353_15590): endopeptidase La [K01338; EC 3.4.21.53]
  clpP (KO353_15580): ATP-dependent Clp endopeptidase proteolytic subunit ClpP [K01358; EC 3.4.21.92]
  dnaA (KO353_10585): chromosomal replication initiator protein DnaA [K02313]
  KO353_09045: replicative DNA helicase [K02314; EC 5.6.2.3]
  KO353_01535: PleD family two-component system response regulator [K02488; EC 2.7.7.65]
  murG (KO353_04905): undecaprenyldiphospho-muramoylpentapeptide beta-N-acetylglucosaminyltransferase [K02563; EC 2.4.1.227]
  ftsZ (KO353_04935): cell division protein FtsZ [K03531]
  clpX (KO353_15585): ATP-dependent Clp protease ATP-binding subunit ClpX [K03544]
  KO353_04900: putative lipid II flippase FtsW [K03588; EC 2.4.99.28]
  KO353_04925: cell division protein FtsQ/DivIB [K03589]
  ftsA (KO353_04930): cell division protein FtsA [K03590]
  rseP (KO353_15760): RIP metalloprotease RseP [K11749; EC 3.4.24.-]
  KO353_00145: site-specific DNA-methyltransferase [K13581; EC 2.1.1.72]
  KO353_05845: response regulator transcription factor [K13584]
  KO353_03965: response regulator [K13587; EC 2.7.13.3]
  KO353_00845: hypothetical protein [K13588]
